Protein modification > phosphorylation > TKL protein kinase superfamily > protein kinase (RKF3)
Asparagus officinalis, MapMan bin assignment (PLAZA 5.0)

Identifier: 18.4.1.23
Parent bin: Protein modification > phosphorylation > TKL protein kinase superfamily

Genes assigned to this bin (1):
- evm.TU.AsparagusV1_02.2017.V1.1
